Organism: Homo sapiens

Components:
1. HBZ (Hemoglobin subunit zeta, UniProt P02008)
2. VDR (Vitamin D3 receptor, UniProt P11473)
3. CDC20B (Cell division cycle protein 20 homolog B, UniProt Q86Y33)
4. ERMN (Ermin, UniProt Q8TAM6)
5. SIRT5 (NAD-dependent protein deacylase sirtuin-5, mitochondrial, UniProt Q9NXA8)

hu.MAP: huMAP3_11200.1
Evidence: machine learning method evidence used in automatic assertion (ECO:0008004)

Complex: Predicted complex CDC20B-ERMN-HBZ-SIRT5 and others
Complex Portal accession: CPX-12235